Organism: Lactococcus protaetiae. Proteins placed by automatic annotation (unreviewed entries).

Sub-pathway: GMP from guanine
Step 1 of 1: hypoxanthine phosphoribosyltransferase (EC 2.4.2.8). Genes: hpt (FLP15_02585, A0A514Z6P4), hpt (FLP15_07245, A0A514Z8V4)
  GMP + diphosphate = guanine + 5-phospho-alpha-D-ribose 1-diphosphate [RHEA:25424]
  IMP + diphosphate = hypoxanthine + 5-phospho-alpha-D-ribose 1-diphosphate [RHEA:17973]

Pathway: GMP biosynthesis via salvage pathway (purine metabolism) in Lactococcus protaetiae.
